# DNA replication - Actinia tenebrosa (Australian red waratah sea anemone)
KEGG pathway aten03030
Organism: Actinia tenebrosa (Australian red waratah sea anemone) (Eukaryotes > Animals > other Eumetazoa > Cnidarians)
Derived from the reference map by orthology, which does not show that the pathway is active here.
Class: Genetic Information Processing > Replication and repair

Genes
  116289394: single-stranded DNA-binding protein, mitochondrial-like [K03111]
  116296109: ribonuclease H1-like [K03469; EC 3.1.26.4]
  116306310: replication protein [K07466]
  116290834: proliferating cell nuclear antigen-like [K04802]
  116295918: DNA replication ATP-dependent helicase/nuclease DNA2-like [K10742; EC 5.6.2.3, 3.1.-.-]
  116305224: flap endonuclease 1-like [K04799; EC 3.1.-.-]
  116307989: DNA ligase 1-like [K10747; EC 6.5.1.1, 6.5.1.6, 6.5.1.7]
  116292005: DNA polymerase alpha catalytic subunit-like [K02320; EC 2.7.7.7]
  116297028: DNA polymerase alpha subunit B-like [K02321]
  116295637: DNA primase small subunit-like [K02684; EC 2.7.7.102]
  116287321: DNA primase large subunit-like [K02685]
  116286498: DNA polymerase delta catalytic subunit-like [K02327; EC 2.7.7.7]
  116288726: DNA polymerase delta subunit 2-like [K02328]
  116289648: DNA polymerase delta subunit 4-like [K03505]
  116302507: DNA polymerase epsilon catalytic subunit A-like [K02324; EC 2.7.7.7]
  116306280: DNA polymerase epsilon subunit 2-like [K02325; EC 2.7.7.7]
  116304953: DNA polymerase epsilon subunit 3-like [K02326; EC 2.7.7.7]
  116288471: DNA polymerase epsilon subunit 4-like [K03506; EC 2.7.7.7]
  116307557: DNA replication licensing factor mcm2-like [K02540; EC 5.6.2.3]
  116287235: zygotic DNA replication licensing factor mcm3-like [K02541; EC 5.6.2.3]
  116296434: DNA replication licensing factor mcm4-A-like [K02212; EC 5.6.2.3]
  116287577: DNA replication licensing factor mcm5-A-like [K02209; EC 5.6.2.3]
  116292228: zygotic DNA replication licensing factor mcm6-B-like [K02542; EC 5.6.2.3]
  116302527: DNA replication licensing factor mcm7-like [K02210; EC 5.6.2.3]
  116303746: replication protein [K10739]
  116293212: replication protein [K10740]
  116307909: replication factor [K10754]
